# Photosynthesis > calvin cycle > phosphopentose epimerase

Organism: Brassica oleracea
Source: MapMan bin assignment (PLAZA 5.0)

Genes assigned to this bin (2):
- BolC7t45026H
- BolC9t59723H

Identifier: 1.2.10
Parent bin: Photosynthesis > calvin cycle
